A KEGG organism pathway
Organism: Klebsiella oxytoca KONIH1 (Prokaryotes > Bacteria > Enterobacteria > Klebsiella)
Projected from a reference pathway through KEGG orthologs, so not all of it need apply to this organism.

Genes
  ddl (KONIH1_04670): D-alanine--D-alanine ligase [K01921; EC 6.3.2.4]
  KONIH1_06305: D-alanine--D-alanine ligase [K01921; EC 6.3.2.4]
  KONIH1_17770: alanine racemase [K01775; EC 5.1.1.1]
  alr (KONIH1_01850): alanine racemase [K01775; EC 5.1.1.1]
  murF (KONIH1_04640): UDP-N-acetylmuramoyl-tripeptide--D-alanyl-D-alanine ligase [K01929; EC 6.3.2.10]
  mraY (KONIH1_04645): phospho-N-acetylmuramoyl-pentapeptide-transferase [K01000; EC 2.7.8.13]
  murG (KONIH1_04660): UDP-diphospho-muramoylpentapeptide beta-N-acetylglucosaminyltransferase [K02563; EC 2.4.1.227]

Name of this pathway: Vancomycin resistance - Klebsiella oxytoca KONIH1
KEGG pathway kok01502
Class: Human Diseases > Drug resistance: antimicrobial
